# Carbapenem biosynthesis - Chloroflexus aurantiacus
KEGG pathway cau00332
Organism: Chloroflexus aurantiacus (Prokaryotes > Bacteria > Chloroflexota > Chloroflexus)
The steps and any description are KEGG's general ones. This genome's genes are matched to them by orthology.
Class: Metabolism > Biosynthesis of other secondary metabolites

## Reactions
- L-Glutamate => L-Glutamyl 5-phosphate. ATP + L-Glutamate <=> ADP + L-Glutamyl 5-phosphate (R00239, EC 2.7.2.11). Catalysed by glutamate 5-kinase: Caur_1534.
- L-Glutamyl 5-phosphate => L-Glutamate 5-semialdehyde. L-Glutamate 5-semialdehyde + Orthophosphate + NADP+ <=> L-Glutamyl 5-phosphate + NADPH + H+ (R03313, EC 1.2.1.41). Catalysed by glutamate-5-semialdehyde dehydrogenase: Caur_1616.
